Pathway: Vitamin digestion and absorption - Aspergillus flavus
KEGG pathway afv04977
Organism: Aspergillus flavus (Eukaryotes > Fungi > Ascomycetes > Eurotiomycetes)
Projected from a reference pathway through KEGG orthologs, so not all of it need apply to this organism.
Class: Organismal Systems > Digestive system

Vitamins are a diverse and chemically unrelated group of organic substances that share a common feature of being essential for normal health and well-being. They catalyze numerous biochemical reactions. Because humans and other mammals cannot synthesize these compounds (except for some synthesis of niacin), they must obtain them from exogenous sources via intestinal absorption. Vitamins are classified based on their solubility in water or fat. Most of the water-soluble vitamins are transported across the small intestinal membrane by carrier-mediated mechanisms, but vitamin B12, cobalamin, is transported by a receptor-mediated mechanism. Intestinal absorption of fat-soluble vitamins requires all of the processes needed for fat absorption. After digestion, these vitamins and the products of pancreatic hydrolysis of triglycerides (TG) are emulsified by bile salts to form mixed micelles which are taken up by intestinal enterocytes and incorporated into chylomicrons (CM). CM are then secreted into the lymphatic system, and finally moves into the plasma.

Genes:
- AFLA_013508: hypothetical protein [K14617]
- AFLA_005229: hypothetical protein [K05665; EC 7.6.2.3]
